combined oxidative phosphorylation deficiency 53
Mus musculus, Rat Genome Database disease ontology annotations

A combined oxidative phosphorylation deficiency characterized by congenital-to-infantile onset, hypomyelination, microcephaly, liver dysfunction, and recurrent autoinflammation that has material basis in homozygous mutation in the C2ORF69 gene on chromosome 2q33.

Identifier: DOID:0070426
Synonyms: COXPD53; Elbracht-Isikay syndrome; global developmental delay, progressive microcephaly, structural brain abnormalities, and autoinflammation
Parent terms: is a autosomal recessive disease; is a combined oxidative phosphorylation deficiency
Evidence codes: ISO sequence orthology

Genes annotated directly (1):
- 1700066M21Rik (RIKEN cDNA 1700066M21 gene): ISO from OMIM; ISO from ClinVar PMID:25741868
